Organism: Amanita muscaria Koide BX008. Proteins placed by automatic annotation (unreviewed entries).

Other members. Genes: M378DRAFT_189555 (A0A0C2XPD5)

Pathway: biotin biosynthesis (cofactor biosynthesis) in Amanita muscaria Koide BX008.
